Organism: Zoysia japonica ssp. nagirizaki
Source: MapMan bin assignment (PLAZA 5.0)

Genes assigned to this bin (3):
- Zjn_sc00246.1.g00020.1.am.mkhc
- Zjn_sc00109.1.g00370.1.am.mkhc
- Zjn_sc00067.1.g00180.1.sm.mkhc

MapMan bin: Solute transport > channels > MIP family > small basic intrinsic protein (SIP)
Identifier: 24.3.1.4
Parent bin: Solute transport > channels > MIP family
